Organism: Aminipila butyrica. Proteins placed by automatic annotation (unreviewed entries).

Sub-pathway: carbamoyl phosphate from bicarbonate
Step 1 of 1: carbamoyl-phosphate synthase (glutamine-hydrolyzing) (EC 6.3.5.5). Genes: carA (Ami103574_12905, A0A858BW14)
  hydrogencarbonate + L-glutamine + 2 ATP + H2O = carbamoyl phosphate + L-glutamate + 2 ADP + phosphate + 2 H(+) [RHEA:18633]
  L-glutamine + H2O = L-glutamate + NH4(+) [RHEA:15889]
Step 1 of 1: carbamoyl-phosphate synthase (glutamine-hydrolyzing) (EC 6.3.5.5); carbamoyl-phosphate synthase (ammonia) (EC 6.3.4.16). Genes: carB (Ami103574_12900, A0A858BXI7)
  hydrogencarbonate + L-glutamine + 2 ATP + H2O = carbamoyl phosphate + L-glutamate + 2 ADP + phosphate + 2 H(+) [RHEA:18633]
  hydrogencarbonate + NH4(+) + 2 ATP = carbamoyl phosphate + 2 ADP + phosphate + 2 H(+) [RHEA:18029]

Sub-pathway: L-arginine from L-ornithine and carbamoyl phosphate
Step 2 of 3: argininosuccinate synthase (EC 6.3.4.5). Genes: argG (Ami103574_07035, A0A858BV73)
  L-citrulline + L-aspartate + ATP = 2-(N(omega)-L-arginino)succinate + AMP + diphosphate + H(+) [RHEA:10932]
Step 3 of 3: argininosuccinate lyase (EC 4.3.2.1). Genes: argH (Ami103574_15030, A0A858C0D3)
  2-(N(omega)-L-arginino)succinate = fumarate + L-arginine [RHEA:24020]

Not placed at a step:
Other members. Genes: argR (Ami103574_08095, A0A858BW38)

Pathway: L-arginine biosynthesis (amino-acid biosynthesis) in Aminipila butyrica.
